Bacterial chemotaxis - Delftia sp. Cs1-4
KEGG pathway del02030
Organism: Delftia sp. Cs1-4 (Prokaryotes > Bacteria > Betaproteobacteria > Delftia)
Projected from a reference pathway through KEGG orthologs, so not all of it need apply to this organism.
Class: Cellular Processes > Cell motility

Interactions and regulation (reference wiring, genes placed by orthology)
* Key: -> activation, -| inhibition, => induced expression, =| repressed expression, --- binding, -+- dissociation, ..> indirect effect, -/- lost interaction, ... state change.
* DelCs14_0593 [cheA] -> DelCs14_0547 [cheY]/DelCs14_0592 [cheY]; DelCs14_0597 [cheB]/DelCs14_2993 [cheB]; DelCs14_3061 [cheV] (phosphorylation)
* DelCs14_0597 [cheB]/DelCs14_2993 [cheB] -> DelCs14_0038 [mcp] group (DelCs14_0038 [mcp], DelCs14_0174 [mcp], DelCs14_0527 [mcp], DelCs14_0747 [mcp], DelCs14_1197 [mcp], DelCs14_1200 [mcp], DelCs14_1211 [mcp], DelCs14_1250 [mcp], DelCs14_1530 [mcp], DelCs14_1642 [mcp], DelCs14_1973 [mcp], DelCs14_1974 [mcp], DelCs14_2295 [mcp], DelCs14_2399 [mcp], DelCs14_2555 [mcp], DelCs14_2988 [mcp], DelCs14_3036 [mcp], DelCs14_3053 [mcp], DelCs14_3180 [mcp], DelCs14_3345 [mcp], DelCs14_3347 [mcp], DelCs14_3508 [mcp], DelCs14_3635 [mcp], DelCs14_4330 [mcp], DelCs14_4922 [mcp], DelCs14_4927 [mcp], DelCs14_5797 [mcp]); DelCs14_1327 [aer]/DelCs14_4285 [aer]/DelCs14_4893 [aer] (demethylation, inhibition)
* DelCs14_1327 [aer]/DelCs14_4285 [aer]/DelCs14_4893 [aer] -> the complex of DelCs14_0594 [cheW]/DelCs14_5796 [cheW] + DelCs14_0593 [cheA]
* DelCs14_0038 [mcp] group -> the complex of DelCs14_0594 [cheW]/DelCs14_5796 [cheW] + DelCs14_0593 [cheA]
* DelCs14_0547 [cheY]/DelCs14_0592 [cheY] ..> the complex of DelCs14_0584 [fliN] + DelCs14_0583 [fliM] + DelCs14_0577 [fliG]
* the complex of DelCs14_0584 [fliN] + DelCs14_0583 [fliM] + DelCs14_0577 [fliG] ..> the complex of DelCs14_0549 [motA] + DelCs14_0548 [motB]
* DelCs14_0596 [cheD] -> DelCs14_0038 [mcp] group; DelCs14_1327 [aer]/DelCs14_4285 [aer]/DelCs14_4893 [aer]
* DelCs14_0595 [cheR]/DelCs14_2992 [cheR] -> DelCs14_0038 [mcp] group; DelCs14_1327 [aer]/DelCs14_4285 [aer]/DelCs14_4893 [aer] (methylation, inhibition)
* DelCs14_0546 [cheZ] -| DelCs14_0547 [cheY]/DelCs14_0592 [cheY] (dephosphorylation)
* DelCs14_0584 [fliN] -| DelCs14_0547 [cheY]/DelCs14_0592 [cheY] (dephosphorylation)
* D-Ribose -> DelCs14_3531 [rbsB]

Genes
* DelCs14_0038: methyl-accepting chemotaxis sensory transducer [K03406]
* DelCs14_0174: methyl-accepting chemotaxis sensory transducer [K03406]
* DelCs14_0527: methyl-accepting chemotaxis sensory transducer with Cache sensor [K03406]
* DelCs14_0747: methyl-accepting chemotaxis sensory transducer [K03406]
* DelCs14_1197: methyl-accepting chemotaxis sensory transducer [K03406]
* DelCs14_1200: methyl-accepting chemotaxis sensory transducer [K03406]
* DelCs14_1211: methyl-accepting chemotaxis sensory transducer with Pas/Pac sensor [K03406]
* DelCs14_1250: methyl-accepting chemotaxis sensory transducer [K03406]
* DelCs14_1530: methyl-accepting chemotaxis sensory transducer [K03406]
* DelCs14_1642: methyl-accepting chemotaxis sensory transducer with Cache sensor [K03406]
* DelCs14_1973: methyl-accepting chemotaxis sensory transducer [K03406]
* DelCs14_1974: methyl-accepting chemotaxis sensory transducer [K03406]
* DelCs14_2295: methyl-accepting chemotaxis sensory transducer [K03406]
* DelCs14_2399: methyl-accepting chemotaxis sensory transducer with Cache sensor [K03406]
* DelCs14_2555: methyl-accepting chemotaxis sensory transducer [K03406]
* DelCs14_2988: methyl-accepting chemotaxis sensory transducer [K03406]
* DelCs14_3036: methyl-accepting chemotaxis sensory transducer with Cache sensor [K03406]
* DelCs14_3053: methyl-accepting chemotaxis sensory transducer [K03406]
* DelCs14_3180: methyl-accepting chemotaxis sensory transducer [K03406]
* DelCs14_3345: methyl-accepting chemotaxis sensory transducer with Cache sensor [K03406]
* DelCs14_3347: methyl-accepting chemotaxis sensory transducer [K03406]
* DelCs14_3508: methyl-accepting chemotaxis sensory transducer [K03406]
* DelCs14_3635: methyl-accepting chemotaxis sensory transducer with Cache sensor [K03406]
* DelCs14_4330: methyl-accepting chemotaxis sensory transducer [K03406]
* DelCs14_4922: methyl-accepting chemotaxis sensory transducer with Pas/Pac sensor [K03406]
* DelCs14_4927: methyl-accepting chemotaxis sensory transducer [K03406]
* DelCs14_5797: methyl-accepting chemotaxis sensory transducer [K03406]
* DelCs14_1327: methyl-accepting chemotaxis sensory transducer with Pas/Pac sensor [K03776]
* DelCs14_4285: methyl-accepting chemotaxis sensory transducer with Pas/Pac sensor [K03776]
* DelCs14_4893: methyl-accepting chemotaxis sensory transducer with Pas/Pac sensor [K03776]
* DelCs14_3531: periplasmic binding protein/LacI transcriptional regulator [K10439]
* DelCs14_0593: CheA signal transduction histidine kinase [K03407; EC 2.7.13.3]
* DelCs14_0594: CheW protein [K03408]
* DelCs14_5796: CheW protein [K03408]
* DelCs14_0547: response regulator receiver protein [K03413]
* DelCs14_0592: response regulator receiver protein [K03413]
* DelCs14_0546: chemotaxis phosphatase, CheZ [K03414]
* DelCs14_0597: response regulator receiver modulated CheB methylesterase [K03412; EC 3.1.1.61, 3.5.1.44]
* DelCs14_2993: CheB methylesterase [K03412; EC 3.1.1.61, 3.5.1.44]
* DelCs14_3061: response regulator receiver modulated CheW protein [K03415]
* DelCs14_0596: CheD [K03411; EC 3.5.1.44]
* DelCs14_0595: MCP methyltransferase, CheR-type [K00575; EC 2.1.1.80]
* DelCs14_2992: MCP methyltransferase, CheR-type [K00575; EC 2.1.1.80]
* DelCs14_0577: flagellar motor switch protein FliG [K02410]
* DelCs14_0583: flagellar motor switch protein FliM [K02416]
* DelCs14_0584: flagellar motor switch protein FliN [K02417]
* DelCs14_0549: MotA/TolQ/ExbB proton channel [K02556]
* DelCs14_0548: OmpA/MotB domain protein [K02557]
